Vitamin B6 metabolism in Bacillus halotolerans RRC 101
Subsystem of AGORA2 Bacillus halotolerans RRC 101, a genome-scale metabolic model of Bacillus halotolerans RRC 101, version 2.01. It holds 7 reactions and 9 genes.

1. Erythrose 4-phosphate dehydrogenase, EC 1.2.1.72
   D-Erythrose 4-phosphate + H2O + NAD+ <=> 4-Phospho-D-erythronate + 2 H+ + NADH  (cytosol)
   Genes: L236_RS0117145
   MetaNetX MNXR1822

2. Pyridoxine biosynthesis glutamine amidotransferase, EC 2.4.2.-
   Glyceraldehyde 3-phosphate + L-glutamine + D-ribulose 5-phosphate(2-) => L-glutamate + 3 H2O + H+ + phosphate + Pyridoxal 5-phosphate  (cytosol)
   Genes: L236_RS0121115 or L236_RS0121110
   MetaNetX MNXR79873

3. O-Phospho-4-hydroxy-L-threonine:2-oxoglutarate aminotransferase, EC 2.6.1.52
   L-glutamate + 2-Oxo-3-hydroxy-4-phosphobutanoate <=> 2-Oxoglutarate + O-Phospho-4-hydroxy-L-threonine  (cytosol)
   Genes: L236_RS0104605
   MetaNetX MNXR32039

4. 4-Hydroxy-L-threonine synthase, EC 4.2.3.1
   H2O + O-Phospho-4-hydroxy-L-threonine => 4-Hydroxy-L-threonine + phosphate  (cytosol)
   Genes: WP_024122727.1 or L236_RS0116175
   MetaNetX MNXR239

5. Pyridoxamine Kinase, EC 2.7.1.35
   ATP + Pyridoxamine => ADP + H+ + Pyridoxamine 5-phosphate  (cytosol)
   Genes: L236_RS0116170 or WP_024122726.1 or L236_RS0102640
   Rhea 25107; KEGG R02493; MetaNetX MNXR103357

6. Pyridoxal Kinase, EC 2.7.1.35
   ATP + Pyridoxal => ADP + H+ + Pyridoxal 5-phosphate  (cytosol)
   Genes: L236_RS0116170 or WP_024122726.1 or L236_RS0102640
   Rhea 10227; KEGG R00174; MetaNetX MNXR103361

7. Pyridoxine Kinase, EC 2.7.1.35
   ATP + Pyridoxine => ADP + H+ + Pyridoxine 5-phosphate  (cytosol)
   Genes: L236_RS0116170 or L236_RS0102640 or WP_024122726.1
   Rhea 25111; KEGG R01909; MetaNetX MNXR103362